O-Antigen nucleotide sugar biosynthesis - Scytonema sp. HK-05
KEGG pathway scyt00541
Organism: Scytonema sp. HK-05 (Prokaryotes > Bacteria > Cyanobacteriota > Scytonema)
Projected from a reference pathway through KEGG orthologs, so not all of it need apply to this organism.
Class: Metabolism > Glycan biosynthesis and metabolism

dTDP-L-Rha biosynthesis, Glc-1P => dTDP-L-Rha (module M00793, complete in this genome):
(1) D-Glucose 1-phosphate => dTDP-glucose. dTTP + D-Glucose 1-phosphate <=> Diphosphate + dTDP-glucose (R02328, EC 2.7.7.24). Catalysed by glucose-1-phosphate thymidylyltransferase: rfbA (SAMD_59950).
(2) dTDP-glucose => dTDP-4-oxo-6-deoxy-D-glucose. dTDP-glucose <=> dTDP-4-oxo-6-deoxy-D-glucose + H2O (R06513, EC 4.2.1.46). Catalysed by dTDP-glucose 4,6-dehydratase: SAMD_59940.
(3) dTDP-4-oxo-6-deoxy-D-glucose <=> dTDP-4-dehydro-beta-L-rhamnose (R06514, EC 5.1.3.13). Catalysed by dTDP-4-dehydrorhamnose 3,5-epimerase: SAMD_46050, SAMD_59960, SAMD_63380.
(4) dTDP-4-dehydro-beta-L-rhamnose => dTDP-L-rhamnose. dTDP-L-rhamnose + NADP+ <=> dTDP-4-dehydro-beta-L-rhamnose + NADPH + H+ (R02777, EC 1.1.1.133). Catalysed by dTDP-4-dehydrorhamnose reductase: SAMD_42780, rfbD (SAMD_59970).

GDP-D-Rha4N biosynthesis, Fru-6P => GDP-D-Rha4N (module M01006, complete in this genome):
(1) D-Fructose 6-phosphate => D-Mannose 6-phosphate. D-Mannose 6-phosphate <=> D-Fructose 6-phosphate (R00772, EC 5.3.1.8). Catalysed by mannose-6-phosphate isomerase: SAMD_09140, SAMD_09160, SAMD_24090.
(2) D-Mannose 6-phosphate <=> D-Mannose 1-phosphate (R01818, EC 5.4.2.8). Catalysed by mannose-1-phosphate guanylyltransferase / phosphomannomutase: SAMD_40670.
(3) D-Mannose 1-phosphate <=> GDP-mannose. GTP + D-Mannose 1-phosphate <=> Diphosphate + GDP-mannose (R00885, EC 2.7.7.13). Catalysed by mannose-1-phosphate guanylyltransferase: SAMD_42380; mannose-1-phosphate guanylyltransferase / phosphomannomutase: SAMD_40670.
(4) GDP-mannose => GDP-4-dehydro-6-deoxy-D-mannose. GDP-mannose <=> GDP-4-dehydro-6-deoxy-D-mannose + H2O (R00888, EC 4.2.1.47). Catalysed by GDPmannose 4,6-dehydratase: SAMD_29220.
(5) GDP-4-dehydro-6-deoxy-D-mannose => GDP-4-amino-4,6-dideoxy-alpha-D-mannose. GDP-4-amino-4,6-dideoxy-alpha-D-mannose + 2-Oxoglutarate <=> GDP-4-dehydro-6-deoxy-D-mannose + L-Glutamate (R10460, EC 2.6.1.102). Catalysed by perosamine synthetase: SAMD_39060, SAMD_55280.

ADP-LDmanHep biosynthesis, sedoheptulose-7P => ADP-LDmanHep (module M00064, partly present):
(1) Sedoheptulose 7-phosphate => D-glycero-beta-D-manno-Heptose 7-phosphate. Reaction R05645. No gene is listed for this step.
(2) D-glycero-beta-D-manno-Heptose 7-phosphate => D-glycero-beta-D-manno-Heptose 1,7-bisphosphate. ATP + D-glycero-beta-D-manno-Heptose 7-phosphate <=> ADP + D-glycero-beta-D-manno-Heptose 1,7-bisphosphate (R05646, EC 2.7.1.167). Catalysed by D-beta-D-heptose 7-phosphate kinase / D-beta-D-heptose 1-phosphate adenosyltransferase: SAMD_75570; D-glycero-beta-D-manno-heptose-7-phosphate kinase: SAMD_12250.
(3) D-glycero-beta-D-manno-Heptose 1,7-bisphosphate => D-glycero-beta-D-manno-Heptose 1-phosphate. D-glycero-beta-D-manno-Heptose 1,7-bisphosphate + H2O <=> D-glycero-beta-D-manno-Heptose 1-phosphate + Orthophosphate (R05647, EC 3.1.3.82). Catalysed by D-glycero-D-manno-heptose 1,7-bisphosphate phosphatase: SAMD_32930, SAMD_75560.
(4) D-glycero-beta-D-manno-Heptose 1-phosphate => ADP-D-glycero-beta-D-manno-heptose. ATP + D-glycero-beta-D-manno-Heptose 1-phosphate <=> Diphosphate + ADP-D-glycero-beta-D-manno-heptose (R05644, EC 2.7.7.70). Catalysed by D-beta-D-heptose 7-phosphate kinase / D-beta-D-heptose 1-phosphate adenosyltransferase: SAMD_75570.
(5) ADP-D-glycero-beta-D-manno-heptose => ADP-L-glycero-beta-D-manno-heptose. Reaction R05176. No gene is listed for this step.

Further reactions:
  UDP-glucose => UDP-glucuronate. UDP-glucose + H2O + 2 NAD+ <=> UDP-glucuronate + 2 NADH + 2 H+ (R00286, EC 1.1.1.22). Catalysed by UDPglucose 6-dehydrogenase: SAMD_26080.
  D-Glucose 1-phosphate <=> CDP-glucose. CTP + D-Glucose 1-phosphate <=> Diphosphate + CDP-glucose (R00956, EC 2.7.7.33). Catalysed by glucose-1-phosphate cytidylyltransferase: SAMD_46100, SAMD_63360.
  D-glycero-alpha-D-manno-Heptose 1,7-bisphosphate => D-glycero-alpha-D-manno-Heptose 1-phosphate. D-glycero-alpha-D-manno-Heptose 1,7-bisphosphate + H2O <=> D-glycero-alpha-D-manno-Heptose 1-phosphate + Orthophosphate (R09771, EC 3.1.3.83). Catalysed by D-glycero-D-manno-heptose 1,7-bisphosphate phosphatase: SAMD_32930, SAMD_75560.
  GDP-4-dehydro-6-deoxy-D-mannose => GDP-L-fucose. GDP-L-fucose + NADP+ <=> GDP-4-dehydro-6-deoxy-D-mannose + NADPH + H+ (R05692, EC 1.1.1.271). Catalysed by GDP-L-fucose synthase: SAMD_29230.
  UDP-N-acetyl-alpha-D-glucosamine <=> UDP-N-acetyl-D-mannosamine (R00420, EC 5.1.3.14). Catalysed by UDP-N-acetylglucosamine 2-epimerase (non-hydrolysing): SAMD_02470.
  D-Glucose 1-phosphate <=> UDP-glucose. UTP + D-Glucose 1-phosphate <=> Diphosphate + UDP-glucose (R00289, EC 2.7.7.9). Catalysed by UTP--glucose-1-phosphate uridylyltransferase: SAMD_69630; UTP---glucose-1-phosphate uridylyltransferase: SAMD_30450.
  N-Acetyl-alpha-D-glucosamine 1-phosphate => UDP-N-acetyl-alpha-D-glucosamine. UTP + N-Acetyl-alpha-D-glucosamine 1-phosphate <=> Diphosphate + UDP-N-acetyl-alpha-D-glucosamine (R00416, EC 2.7.7.23). Catalysed by bifunctional UDP-N-acetylglucosamine pyrophosphorylase / glucosamine-1-phosphate N-acetyltransferase: SAMD_12910.

Modules complete in this genome:
  dTDP-L-Rha biosynthesis, Glc-1P => dTDP-L-Rha (M00793)
  GDP-L-Fuc biosynthesis, GDP-Man => GDP-L-Fuc (M01016)
  GDP-D-Rha4N biosynthesis, Fru-6P => GDP-D-Rha4N (M01006)
